Coenzyme A biosynthesis in Prevotella heparinolytica

Class: Cofactor biosynthesis. Proteins placed by automatic annotation (unreviewed entries).

Sub-pathway: CoA from (R)-pantothenate
Step 1 of 5: pantothenate kinase (EC 2.7.1.33). Genes: coaX (EII33_07985, A0A3P2AAN1)
  (R)-pantothenate + ATP = (R)-4'-phosphopantothenate + ADP + H(+) [RHEA:16373]
Step 3 of 5: phosphopantothenoylcysteine decarboxylase (EC 4.1.1.36); phosphopantothenate--cysteine ligase (CTP) (EC 6.3.2.5). Genes: coaBC (EII33_04600, A0A3P2AA61)
  N-[(R)-4-phosphopantothenoyl]-L-cysteine + H(+) = (R)-4'-phosphopantetheine + CO2 [RHEA:16793]
  (R)-4'-phosphopantothenate + L-cysteine + CTP = N-[(R)-4-phosphopantothenoyl]-L-cysteine + CMP + diphosphate + H(+) [RHEA:19397]
Step 4 of 5: pantetheine-phosphate adenylyltransferase (EC 2.7.7.3). Genes: coaD (EII33_01900, A0A2R3MSD1)
  (R)-4'-phosphopantetheine + ATP + H(+) = 3'-dephospho-CoA + diphosphate [RHEA:19801]
Step 5 of 5: dephospho-CoA kinase (EC 2.7.1.24). Genes: coaE (EII33_11370, A0A3P2A1P3)
  3'-dephospho-CoA + ATP = ADP + CoA + H(+) [RHEA:18245]
